AGORA2 Escherichia coli 536A: Fatty acid synthesis
Organism: Escherichia coli 536A
127 reactions and 9 genes.

1. 10-methyl-trans-undec-2-enoyl-ACPNAD+ oxidoreductase (A-specific), EC 1.3.1.9
   10-methyl-trans-undec-2-enoyl-ACP + H+ + NADH -> 10-methyl-undecanoyl-ACP + NAD+  (cytosol)
   Genes: Escherichia_coli_536A__.RAST.CDS.3209
   MetaNetX MNXR27722

2. 10-methyl-undecanoyl-ACPmalonyl-[acyl-carrier-protein] C-acyltransferase (decarboxylating), EC 2.3.1.41
   10-methyl-undecanoyl-ACP + H+ + Malonyl-[acyl-carrier protein] -> 12-methyl-3-oxo-tridecanoyl-ACP + acyl carrier protein + CO2  (cytosol)
   Genes: Escherichia_coli_536A__.RAST.CDS.4103 and Escherichia_coli_536A__.RAST.CDS.4099
   MetaNetX MNXR47572

3. 12-methyl-3-oxo-tridecanoyl-ACPNADP+ oxidoreductase, EC 1.1.1.100
   12-methyl-3-oxo-tridecanoyl-ACP + H+ + NADPH <-> 12-methyl-3-hydroxy-tridecanoyl-ACP + NADP+  (cytosol)
   Genes: Escherichia_coli_536A__.RAST.CDS.4101 or Escherichia_coli_536A__.RAST.CDS.702
   MetaNetX MNXR27700

4. Fatty-acyl-ACP synthase (n-C14:0ACP), reversed
   acyl carrier protein + CO2 + H2O + Myristoyl-ACP (n-C14:0ACP) + 2 NADP+ -> Dodecanoyl-ACP (n-C12:0ACP) + 3 H+ + Malonyl-[acyl-carrier protein] + 2 NADPH  (cytosol)
   MetaNetX MNXR55397

5. 3-oxoacyl-[acyl-carrier-protein] synthase (n-C14:0), EC 2.3.1.41
   Dodecanoyl-ACP (n-C12:0ACP) + H+ + Malonyl-[acyl-carrier protein] -> 3-Oxotetradecanoyl-[acyl-carrier protein] + acyl carrier protein + CO2  (cytosol)
   Genes: (Escherichia_coli_536A__.RAST.CDS.4103 and Escherichia_coli_536A__.RAST.CDS.4099) or Escherichia_coli_536A__.RAST.CDS.1059
   MetaNetX MNXR81382

6. 3-oxoacyl-[acyl-carrier-protein] reductase (n-C14:0), EC 1.1.1.100
   3-Oxotetradecanoyl-[acyl-carrier protein] + H+ + NADPH <-> (R)-3-Hydroxytetradecanoyl-[acyl-carrier protein] + NADP+  (cytosol)
   Genes: Escherichia_coli_536A__.RAST.CDS.4101 or Escherichia_coli_536A__.RAST.CDS.702
   MetaNetX MNXR68185

7. 3-hydroxyacyl-[acyl-carrier-protein] dehydratase (n-C14:0), EC 4.2.1.59
   (R)-3-Hydroxytetradecanoyl-[acyl-carrier protein] -> H2O + trans-Tetradec-2-enoyl-[acyl-carrier protein]  (cytosol)
   MetaNetX MNXR68170

8. enoyl-[acyl-carrier-protein] reductase (NADH) (n-C14:0), EC 1.3.1.9
   H+ + NADH + trans-Tetradec-2-enoyl-[acyl-carrier protein] -> Myristoyl-ACP (n-C14:0ACP) + NAD+  (cytosol)
   Genes: Escherichia_coli_536A__.RAST.CDS.3209
   MetaNetX MNXR68773

9. 3-oxoacyl-[acyl-carrier-protein] synthase (n-C16:0), EC 2.3.1.41
   H+ + Malonyl-[acyl-carrier protein] + Myristoyl-ACP (n-C14:0ACP) -> 3-Oxohexadecanoyl-[acyl-carrier protein] + acyl carrier protein + CO2  (cytosol)
   Genes: (Escherichia_coli_536A__.RAST.CDS.4103 and Escherichia_coli_536A__.RAST.CDS.4099) or Escherichia_coli_536A__.RAST.CDS.1059
   MetaNetX MNXR81383

10. 3-oxoacyl-[acyl-carrier-protein] reductase (n-C16:0), EC 1.1.1.100
   3-Oxohexadecanoyl-[acyl-carrier protein] + H+ + NADPH <-> R-3-hydroxypalmitoyl-[acyl-carrier protein] + NADP+  (cytosol)
   Genes: Escherichia_coli_536A__.RAST.CDS.702 or Escherichia_coli_536A__.RAST.CDS.4101
   MetaNetX MNXR68186

11. 3-hydroxyacyl-[acyl-carrier-protein] dehydratase (n-C16:0), EC 4.2.1.59
   R-3-hydroxypalmitoyl-[acyl-carrier protein] -> H2O + trans-Hexadec-2-enoyl-[acyl-carrier protein]  (cytosol)
   MetaNetX MNXR68172

12. enoyl-[acyl-carrier-protein] reductase (NADH) (n-C16:0), EC 1.3.1.9
   H+ + NADH + trans-Hexadec-2-enoyl-[acyl-carrier protein] -> NAD+ + Palmitoyl-ACP (n-C16:0ACP)  (cytosol)
   Genes: Escherichia_coli_536A__.RAST.CDS.3209
   MetaNetX MNXR74372

13. 3-oxoacyl-[acyl-carrier-protein] synthase (n-C18:0), EC 2.3.1.41
   H+ + Malonyl-[acyl-carrier protein] + Palmitoyl-ACP (n-C16:0ACP) -> 3-Oxooctadecanoyl-[acyl-carrier protein] + acyl carrier protein + CO2  (cytosol)
   Genes: Escherichia_coli_536A__.RAST.CDS.4099 and Escherichia_coli_536A__.RAST.CDS.4103
   MetaNetX MNXR79893

14. 3-oxoacyl-[acyl-carrier-protein] reductase (n-C18:0), EC 1.1.1.100
   3-Oxooctadecanoyl-[acyl-carrier protein] + H+ + NADPH <-> (R)-3-Hydroxyoctadecanoyl-[acyl-carrier protein] + NADP+  (cytosol)
   Genes: Escherichia_coli_536A__.RAST.CDS.4101 or Escherichia_coli_536A__.RAST.CDS.702
   MetaNetX MNXR27735

15. 3-hydroxyacyl-[acyl-carrier-protein] dehydratase (n-C18:0), EC 4.2.1.59
   (R)-3-Hydroxyoctadecanoyl-[acyl-carrier protein] -> H2O + trans-octadec-2-enoyl-[acyl-carrier protein]  (cytosol)
   MetaNetX MNXR27736

16. enoyl-[acyl-carrier-protein] reductase (NADH) (n-C18:0), EC 1.3.1.9
   H+ + NADH + trans-octadec-2-enoyl-[acyl-carrier protein] -> NAD+ + Octadecanoyl-ACP (n-C18:0ACP)  (cytosol)
   Genes: Escherichia_coli_536A__.RAST.CDS.3209
   MetaNetX MNXR27738

17. 3-oxoacyl-[acyl-carrier-protein] synthase (n-C10:0), EC 2.3.1.41
   H+ + Malonyl-[acyl-carrier protein] + Octanoyl-ACP (n-C8:0ACP) -> 3-Oxodecanoyl-[acyl-carrier protein] + acyl carrier protein + CO2  (cytosol)
   Genes: (Escherichia_coli_536A__.RAST.CDS.4103 and Escherichia_coli_536A__.RAST.CDS.4099) or Escherichia_coli_536A__.RAST.CDS.1059
   MetaNetX MNXR81380

18. 3-oxoacyl-[acyl-carrier-protein] reductase (n-C10:0), EC 1.1.1.100
   3-Oxodecanoyl-[acyl-carrier protein] + H+ + NADPH <-> (R)-3-Hydroxydecanoyl-[acyl-carrier protein] + NADP+  (cytosol)
   Genes: Escherichia_coli_536A__.RAST.CDS.702 or Escherichia_coli_536A__.RAST.CDS.4101
   MetaNetX MNXR68183

19. 3-hydroxyacyl-[acyl-carrier-protein] dehydratase (n-C10:0), EC 4.2.1.59
   (R)-3-Hydroxydecanoyl-[acyl-carrier protein] -> H2O + trans-Dec-2-enoyl-[acyl-carrier protein]  (cytosol)
   MetaNetX MNXR68167

20. enoyl-[acyl-carrier-protein] reductase (NADH) (n-C10:0), EC 1.3.1.9
   H+ + NADH + trans-Dec-2-enoyl-[acyl-carrier protein] -> Decanoyl-ACP (n-C10:0ACP) + NAD+  (cytosol)
   Genes: Escherichia_coli_536A__.RAST.CDS.3209
   MetaNetX MNXR68768

21. 3-oxoacyl-[acyl-carrier-protein] synthase (n-C12:0), EC 2.3.1.41
   Decanoyl-ACP (n-C10:0ACP) + H+ + Malonyl-[acyl-carrier protein] -> 3-Oxododecanoyl-[acyl-carrier protein] + acyl carrier protein + CO2  (cytosol)
   Genes: (Escherichia_coli_536A__.RAST.CDS.4099 and Escherichia_coli_536A__.RAST.CDS.4103) or Escherichia_coli_536A__.RAST.CDS.1059
   MetaNetX MNXR81381

22. 3-oxoacyl-[acyl-carrier-protein] reductase (n-C12:0), EC 1.1.1.100
   3-Oxododecanoyl-[acyl-carrier protein] + H+ + NADPH <-> (R)-3-Hydroxydodecanoyl-[acyl-carrier protein] + NADP+  (cytosol)
   Genes: Escherichia_coli_536A__.RAST.CDS.4101 or Escherichia_coli_536A__.RAST.CDS.702
   MetaNetX MNXR68184

23. 3-hydroxyacyl-[acyl-carrier-protein] dehydratase (n-C12:0), EC 4.2.1.59
   (R)-3-Hydroxydodecanoyl-[acyl-carrier protein] -> H2O + trans-Dodec-2-enoyl-[acyl-carrier protein]  (cytosol)
   MetaNetX MNXR68168

24. enoyl-[acyl-carrier-protein] reductase (NADH) (n-C12:0), EC 1.3.1.9
   H+ + NADH + trans-Dodec-2-enoyl-[acyl-carrier protein] -> Dodecanoyl-ACP (n-C12:0ACP) + NAD+  (cytosol)
   Genes: Escherichia_coli_536A__.RAST.CDS.3209
   MetaNetX MNXR68770

25. 10-methyl-dodecanoyl-ACPmalonyl-[acyl-carrier-protein] C-acyltransferase (decarboxylating), EC 2.3.1.41
   10-methyl-dodecanoyl-ACP + H+ + Malonyl-[acyl-carrier protein] -> 12-methyl-3-oxo-tetra-decanoyl-ACP + acyl carrier protein + CO2  (cytosol)
   Genes: Escherichia_coli_536A__.RAST.CDS.4099 and Escherichia_coli_536A__.RAST.CDS.4103
   MetaNetX MNXR47558

26. 12-methyl-3-oxo-tetra-decanoyl-ACPNADP+ oxidoreductase, EC 1.1.1.100
   12-methyl-3-oxo-tetra-decanoyl-ACP + H+ + NADPH <-> 12-methyl-3-hydroxy-tetra-decanoyl-ACP + NADP+  (cytosol)
   Genes: Escherichia_coli_536A__.RAST.CDS.4101 or Escherichia_coli_536A__.RAST.CDS.702
   MetaNetX MNXR27650

27. 12-methyl-3-hydroxy-tetra-decanoyl-ACP hydro-lyase, EC 4.2.1.59
   12-methyl-3-hydroxy-tetra-decanoyl-ACP -> 12-methyl-trans-tetra-dec-2-enoyl-ACP + H2O  (cytosol)
   MetaNetX MNXR27651

28. 12-methyl-trans-tetra-dec-2-enoyl-ACPNAD+ oxidoreductase (A-specific), EC 1.3.1.9
   12-methyl-trans-tetra-dec-2-enoyl-ACP + H+ + NADH -> 12-methyl-tetra-decanoyl-ACP + NAD+  (cytosol)
   Genes: Escherichia_coli_536A__.RAST.CDS.3209
   MetaNetX MNXR27711

29. 12-methyl-tetra-decanoyl-ACPmalonyl-[acyl-carrier-protein] C-acyltransferase (decarboxylating), EC 2.3.1.41
   12-methyl-tetra-decanoyl-ACP + H+ + Malonyl-[acyl-carrier protein] -> 14-methyl-3-oxo-hexa-decanoyl-ACP + acyl carrier protein + CO2  (cytosol)
   Genes: Escherichia_coli_536A__.RAST.CDS.4099 and Escherichia_coli_536A__.RAST.CDS.4103
   MetaNetX MNXR47559

30. 14-methyl-3-oxo-hexa-decanoyl-ACPNADP+ oxidoreductase, EC 1.1.1.100
   14-methyl-3-oxo-hexa-decanoyl-ACP + H+ + NADPH <-> 14-methyl-3-hydroxy-hexa-decanoyl-ACP + NADP+  (cytosol)
   Genes: Escherichia_coli_536A__.RAST.CDS.4101 or Escherichia_coli_536A__.RAST.CDS.702
   MetaNetX MNXR27654

31. 14-methyl-3-hydroxy-hexa-decanoyl-ACP hydro-lyase, EC 4.2.1.59
   14-methyl-3-hydroxy-hexa-decanoyl-ACP -> 14-methyl-trans-hexa-dec-2-enoyl-ACP + H2O  (cytosol)
   MetaNetX MNXR27655

32. 14-methyl-trans-hexa-dec-2-enoyl-ACPNAD+ oxidoreductase (A-specific), EC 1.3.1.9
   14-methyl-trans-hexa-dec-2-enoyl-ACP + H+ + NADH -> 14-methyl-hexa-decanoyl-ACP + NAD+  (cytosol)
   Genes: Escherichia_coli_536A__.RAST.CDS.3209
   MetaNetX MNXR27712

33. 11-methyl-dodecanoyl-ACPmalonyl-[acyl-carrier-protein] C-acyltransferase (decarboxylating), EC 2.3.1.41
   11-methyl-dodecanoyl-ACP + H+ + Malonyl-[acyl-carrier protein] -> 13-methyl-3-oxo-tetra-decanoyl-ACP + acyl carrier protein + CO2  (cytosol)
   Genes: Escherichia_coli_536A__.RAST.CDS.4099 and Escherichia_coli_536A__.RAST.CDS.4103
   MetaNetX MNXR47565

34. 13-methyl-3-oxo-tetra-decanoyl-ACPNADP+ oxidoreductase, EC 1.1.1.100
   13-methyl-3-oxo-tetra-decanoyl-ACP + H+ + NADPH <-> 13-methyl-3-hydroxy-tetra-decanoyl-ACP + NADP+  (cytosol)
   Genes: Escherichia_coli_536A__.RAST.CDS.702 or Escherichia_coli_536A__.RAST.CDS.4101
   MetaNetX MNXR27675

35. 13-methyl-3-hydroxy-tetra-decanoyl-ACP hydro-lyase, EC 4.2.1.59
   13-methyl-3-hydroxy-tetra-decanoyl-ACP -> 13-methyl-trans-tetra-dec-2-enoyl-ACP + H2O  (cytosol)
   MetaNetX MNXR27676

36. 13-methyl-trans-tetra-dec-2-enoyl-ACPNAD+ oxidoreductase (A-specific), EC 1.3.1.9
   13-methyl-trans-tetra-dec-2-enoyl-ACP + H+ + NADH -> 13-methyl-tetra-decanoyl-ACP + NAD+  (cytosol)
   Genes: Escherichia_coli_536A__.RAST.CDS.3209
   MetaNetX MNXR27717

37. 13-methyl-tetra-decanoyl-ACPmalonyl-[acyl-carrier-protein] C-acyltransferase (decarboxylating), EC 2.3.1.41
   13-methyl-tetra-decanoyl-ACP + H+ + Malonyl-[acyl-carrier protein] -> 15-methyl-3-oxo-hexa-decanoyl-ACP + acyl carrier protein + CO2  (cytosol)
   Genes: Escherichia_coli_536A__.RAST.CDS.4103 and Escherichia_coli_536A__.RAST.CDS.4099
   MetaNetX MNXR47566

38. 15-methyl-3-oxo-hexa-decanoyl-ACPNADP+ oxidoreductase, EC 1.1.1.100
   15-methyl-3-oxo-hexa-decanoyl-ACP + H+ + NADPH <-> 15-methyl-3-hydroxy-hexa-decanoyl-ACP + NADP+  (cytosol)
   Genes: Escherichia_coli_536A__.RAST.CDS.702 or Escherichia_coli_536A__.RAST.CDS.4101
   MetaNetX MNXR27679

39. 15-methyl-3-hydroxy-hexa-decanoyl-ACP hydro-lyase, EC 4.2.1.59
   15-methyl-3-hydroxy-hexa-decanoyl-ACP -> 15-methyl-trans-hexa-dec-2-enoyl-ACP + H2O  (cytosol)
   MetaNetX MNXR27680

40. 15-methyl-trans-hexa-dec-2-enoyl-ACPNAD+ oxidoreductase (A-specific), EC 1.3.1.9
   15-methyl-trans-hexa-dec-2-enoyl-ACP + H+ + NADH -> 15-methyl-hexa-decanoyl-ACP + NAD+  (cytosol)
   Genes: Escherichia_coli_536A__.RAST.CDS.3209
   MetaNetX MNXR27718

41. 12-methyl-tridecanoyl-ACPmalonyl-[acyl-carrier-protein] C-acyltransferase (decarboxylating), EC 2.3.1.41
   12-methyl-tridecanoyl-ACP + H+ + Malonyl-[acyl-carrier protein] -> 14-methyl-3-oxo-pentadecanoyl-ACP + acyl carrier protein + CO2  (cytosol)
   Genes: Escherichia_coli_536A__.RAST.CDS.4103 and Escherichia_coli_536A__.RAST.CDS.4099
   MetaNetX MNXR47573

42. 14-methyl-3-oxo-pentadecanoyl-ACPNADP+ oxidoreductase, EC 1.1.1.100
   14-methyl-3-oxo-pentadecanoyl-ACP + H+ + NADPH <-> 14-methyl-3-hydroxy-pentadecanoyl-ACP + NADP+  (cytosol)
   Genes: Escherichia_coli_536A__.RAST.CDS.702 or Escherichia_coli_536A__.RAST.CDS.4101
   MetaNetX MNXR27704

43. 2-methylpropionyl-ACPmalonyl-[acyl-carrier-protein] C-acyltransferase (decarboxylating), EC 2.3.1.41
   2-methylpropionyl-ACP,isobutyryl-ACP + H+ + Malonyl-[acyl-carrier protein] -> 4-methyl-3-oxo-pentanoyl-ACP + acyl carrier protein + CO2  (cytosol)
   Genes: Escherichia_coli_536A__.RAST.CDS.4103 and Escherichia_coli_536A__.RAST.CDS.4099
   MetaNetX MNXR47568

44. 4-methyl-3-oxo-pentanoyl-ACPNADP+ oxidoreductase, EC 1.1.1.100
   4-methyl-3-oxo-pentanoyl-ACP + H+ + NADPH <-> 4-methyl-3-hydroxy-pentanoyl-ACP + NADP+  (cytosol)
   Genes: Escherichia_coli_536A__.RAST.CDS.702 or Escherichia_coli_536A__.RAST.CDS.4101
   MetaNetX MNXR27684

45. 3-methylbutanoyl-ACPmalonyl-[acyl-carrier-protein] C-acyltransferase (decarboxylating), EC 2.3.1.41
   3-methylbutanoyl-ACP,isovaleryl-ACP + H+ + Malonyl-[acyl-carrier protein] -> 5-methyl-3-oxo-hexanoyl-ACP + acyl carrier protein + CO2  (cytosol)
   Genes: Escherichia_coli_536A__.RAST.CDS.4103 and Escherichia_coli_536A__.RAST.CDS.4099
   MetaNetX MNXR47561

46. 5-methyl-3-oxo-hexanoyl-ACPNADP+ oxidoreductase, EC 1.1.1.100
   5-methyl-3-oxo-hexanoyl-ACP + H+ + NADPH <-> 5-methyl-3-hydroxy-hexanoyl-ACP + NADP+  (cytosol)
   Genes: Escherichia_coli_536A__.RAST.CDS.702 or Escherichia_coli_536A__.RAST.CDS.4101
   MetaNetX MNXR27659

47. 5-methyl-3-hydroxy-hexanoyl-ACP hydro-lyase, EC 4.2.1.59
   5-methyl-3-hydroxy-hexanoyl-ACP -> 5-methyl-trans-hex-2-enoyl-ACP + H2O  (cytosol)
   MetaNetX MNXR27660

48. 5-methyl-trans-hex-2-enoyl-ACPNAD+ oxidoreductase (A-specific), EC 1.3.1.9
   5-methyl-trans-hex-2-enoyl-ACP + H+ + NADH -> 5-methyl-hexanoyl-ACP + NAD+  (cytosol)
   Genes: Escherichia_coli_536A__.RAST.CDS.3209
   MetaNetX MNXR27713

49. 5-methyl-hexanoyl-ACPmalonyl-[acyl-carrier-protein] C-acyltransferase (decarboxylating), EC 2.3.1.41
   5-methyl-hexanoyl-ACP + H+ + Malonyl-[acyl-carrier protein] -> 7-methyl-3-oxo-octanoyl-ACP + acyl carrier protein + CO2  (cytosol)
   Genes: Escherichia_coli_536A__.RAST.CDS.4099 and Escherichia_coli_536A__.RAST.CDS.4103
   MetaNetX MNXR47562

50. 7-methyl-3-oxo-octanoyl-ACPNADP+ oxidoreductase, EC 1.1.1.100
   7-methyl-3-oxo-octanoyl-ACP + H+ + NADPH <-> 7-methyl-3-hydroxy-octanoyl-ACP + NADP+  (cytosol)
   Genes: Escherichia_coli_536A__.RAST.CDS.4101 or Escherichia_coli_536A__.RAST.CDS.702
   MetaNetX MNXR27663

51. 7-methyl-3-hydroxy-octanoyl-ACP hydro-lyase, EC 4.2.1.59
   7-methyl-3-hydroxy-octanoyl-ACP -> 7-methyl-trans-oct-2-enoyl-ACP + H2O  (cytosol)
   MetaNetX MNXR27664

52. 7-methyl-trans-oct-2-enoyl-ACPNAD+ oxidoreductase (A-specific), EC 1.3.1.9
   7-methyl-trans-oct-2-enoyl-ACP + H+ + NADH -> 7-methyl-octanoyl-ACP + NAD+  (cytosol)
   Genes: Escherichia_coli_536A__.RAST.CDS.3209
   MetaNetX MNXR27714

53. 7-methyl-octanoyl-ACPmalonyl-[acyl-carrier-protein] C-acyltransferase (decarboxylating), EC 2.3.1.41
   7-methyl-octanoyl-ACP + H+ + Malonyl-[acyl-carrier protein] -> 9-methyl-3-oxo-decanoyl-ACP + acyl carrier protein + CO2  (cytosol)
   Genes: Escherichia_coli_536A__.RAST.CDS.4103 and Escherichia_coli_536A__.RAST.CDS.4099
   MetaNetX MNXR47563

54. 9-methyl-3-oxo-decanoyl-ACPNADP+ oxidoreductase, EC 1.1.1.100
   9-methyl-3-oxo-decanoyl-ACP + H+ + NADPH <-> 9-methyl-3-hydroxy-decanoyl-ACP + NADP+  (cytosol)
   Genes: Escherichia_coli_536A__.RAST.CDS.702 or Escherichia_coli_536A__.RAST.CDS.4101
   MetaNetX MNXR27667

55. 9-methyl-3-hydroxy-decanoyl-ACP hydro-lyase, EC 4.2.1.59
   9-methyl-3-hydroxy-decanoyl-ACP -> 9-methyl-trans-dec-2-enoyl-ACP + H2O  (cytosol)
   MetaNetX MNXR27668

56. 9-methyl-trans-dec-2-enoyl-ACPNAD+ oxidoreductase (A-specific), EC 1.3.1.9
   9-methyl-trans-dec-2-enoyl-ACP + H+ + NADH -> 9-methyl-decanoyl-ACP + NAD+  (cytosol)
   Genes: Escherichia_coli_536A__.RAST.CDS.3209
   MetaNetX MNXR27715

57. 9-methyl-decanoyl-ACPmalonyl-[acyl-carrier-protein] C-acyltransferase (decarboxylating), EC 2.3.1.41
   9-methyl-decanoyl-ACP + H+ + Malonyl-[acyl-carrier protein] -> 11-methyl-3-oxo-dodecanoyl-ACP + acyl carrier protein + CO2  (cytosol)
   Genes: Escherichia_coli_536A__.RAST.CDS.4103 and Escherichia_coli_536A__.RAST.CDS.4099
   MetaNetX MNXR47564

58. 11-methyl-3-oxo-dodecanoyl-ACPNADP+ oxidoreductase, EC 1.1.1.100
   11-methyl-3-oxo-dodecanoyl-ACP + H+ + NADPH <-> 11-methyl-3-hydroxy-dodecanoyl-ACP + NADP+  (cytosol)
   Genes: Escherichia_coli_536A__.RAST.CDS.4101 or Escherichia_coli_536A__.RAST.CDS.702
   MetaNetX MNXR27671

59. 11-methyl-3-hydroxy-dodecanoyl-ACP hydro-lyase, EC 4.2.1.59
   11-methyl-3-hydroxy-dodecanoyl-ACP -> 11-methyl-trans-dodec-2-enoyl-ACP + H2O  (cytosol)
   MetaNetX MNXR27672

60. 11-methyl-trans-dodec-2-enoyl-ACPNAD+ oxidoreductase (A-specific), EC 1.3.1.9
   11-methyl-trans-dodec-2-enoyl-ACP + H+ + NADH -> 11-methyl-dodecanoyl-ACP + NAD+  (cytosol)
   Genes: Escherichia_coli_536A__.RAST.CDS.3209
   MetaNetX MNXR27716

61. 4-methyl-3-oxo-hexanoyl-ACPmalonyl-[acyl-carrier-protein] C-acyltransferase (decarboxylating), EC 2.3.1.41
   2-methylbutanoyl-ACP,2-methylbutyryl-ACP + H+ + Malonyl-[acyl-carrier protein] -> 4-methyl-3-oxo-hexanoyl-ACP + acyl carrier protein + CO2  (cytosol)
   Genes: Escherichia_coli_536A__.RAST.CDS.4103 and Escherichia_coli_536A__.RAST.CDS.4099
   MetaNetX MNXR47554

62. 4-methyl-3-oxo-hexanoyl-ACPNADP+ oxidoreductase, EC 1.1.1.100
   4-methyl-3-oxo-hexanoyl-ACP + H+ + NADPH <-> 4-methyl-3-hydroxy-hexanoyl-ACP + NADP+  (cytosol)
   Genes: Escherichia_coli_536A__.RAST.CDS.4101 or Escherichia_coli_536A__.RAST.CDS.702
   MetaNetX MNXR27634

63. 4-methyl-3-hydroxy-hexanoyl-ACP hydro-lyase, EC 4.2.1.59
   4-methyl-3-hydroxy-hexanoyl-ACP -> 4-methyl-trans-hex-2-enoyl-ACP + H2O  (cytosol)
   MetaNetX MNXR27635

64. 4-methyl-trans-hex-2-enoyl-ACPNAD+ oxidoreductase (A-specific), EC 1.3.1.9
   4-methyl-trans-hex-2-enoyl-ACP + H+ + NADH -> 4-methyl-hexanoyl-ACP + NAD+  (cytosol)
   Genes: Escherichia_coli_536A__.RAST.CDS.3209
   MetaNetX MNXR27707

65. 4-methyl-hexanoyl-ACPmalonyl-[acyl-carrier-protein] C-acyltransferase (decarboxylating), EC 2.3.1.41
   4-methyl-hexanoyl-ACP + H+ + Malonyl-[acyl-carrier protein] -> 6-methyl-3-oxo-octanoyl-ACP + acyl carrier protein + CO2  (cytosol)
   Genes: Escherichia_coli_536A__.RAST.CDS.4099 and Escherichia_coli_536A__.RAST.CDS.4103
   MetaNetX MNXR47555

66. 6-methyl-3-oxo-octanoyl-ACPNADP+ oxidoreductase, EC 1.1.1.100
   6-methyl-3-oxo-octanoyl-ACP + H+ + NADPH <-> 6-methyl-3-hydroxy-octanoyl-ACP + NADP+  (cytosol)
   Genes: Escherichia_coli_536A__.RAST.CDS.702 or Escherichia_coli_536A__.RAST.CDS.4101
   MetaNetX MNXR27638

67. 6-methyl-3-hydroxy-octanoyl-ACP hydro-lyase, EC 4.2.1.59
   6-methyl-3-hydroxy-octanoyl-ACP -> 6-methyl-trans-oct-2-enoyl-ACP + H2O  (cytosol)
   MetaNetX MNXR27639

68. 6-methyl-trans-oct-2-enoyl-ACPNAD+ oxidoreductase (A-specific), EC 1.3.1.9
   6-methyl-trans-oct-2-enoyl-ACP + H+ + NADH -> 6-methyl-octanoyl-ACP + NAD+  (cytosol)
   Genes: Escherichia_coli_536A__.RAST.CDS.3209
   MetaNetX MNXR27708

69. 6-methyl-octanoyl-ACPmalonyl-[acyl-carrier-protein] C-acyltransferase (decarboxylating), EC 2.3.1.41
   6-methyl-octanoyl-ACP + H+ + Malonyl-[acyl-carrier protein] -> 8-methyl-3-oxo-decanoyl-ACP + acyl carrier protein + CO2  (cytosol)
   Genes: Escherichia_coli_536A__.RAST.CDS.4099 and Escherichia_coli_536A__.RAST.CDS.4103
   MetaNetX MNXR47556

70. 8-methyl-3-oxo-decanoyl-ACPNADP+ oxidoreductase, EC 1.1.1.100
   8-methyl-3-oxo-decanoyl-ACP + H+ + NADPH <-> 8-methyl-3-hydroxy-decanoyl-ACP + NADP+  (cytosol)
   Genes: Escherichia_coli_536A__.RAST.CDS.702 or Escherichia_coli_536A__.RAST.CDS.4101
   MetaNetX MNXR27642

71. 8-methyl-3-hydroxy-decanoyl-ACP hydro-lyase, EC 4.2.1.59
   8-methyl-3-hydroxy-decanoyl-ACP -> 8-methyl-trans-dec-2-enoyl-ACP + H2O  (cytosol)
   MetaNetX MNXR27643

72. 8-methyl-trans-dec-2-enoyl-ACPNAD+ oxidoreductase (A-specific), EC 1.3.1.9
   8-methyl-trans-dec-2-enoyl-ACP + H+ + NADH -> 8-methyl-decanoyl-ACP + NAD+  (cytosol)
   Genes: Escherichia_coli_536A__.RAST.CDS.3209
   MetaNetX MNXR27709

73. 8-methyl-decanoyl-ACPmalonyl-[acyl-carrier-protein] C-acyltransferase (decarboxylating), EC 2.3.1.41
   8-methyl-decanoyl-ACP + H+ + Malonyl-[acyl-carrier protein] -> 10-methyl-3-oxo-dodecanoyl-ACP + acyl carrier protein + CO2  (cytosol)
   Genes: Escherichia_coli_536A__.RAST.CDS.4103 and Escherichia_coli_536A__.RAST.CDS.4099
   MetaNetX MNXR47557

74. 10-methyl-3-oxo-dodecanoyl-ACPNADP+ oxidoreductase, EC 1.1.1.100
   10-methyl-3-oxo-dodecanoyl-ACP + H+ + NADPH <-> 10-methyl-3-hydroxy-dodecanoyl-ACP + NADP+  (cytosol)
   Genes: Escherichia_coli_536A__.RAST.CDS.702 or Escherichia_coli_536A__.RAST.CDS.4101
   MetaNetX MNXR27646

75. 10-methyl-3-hydroxy-dodecanoyl-ACP hydro-lyase, EC 4.2.1.59
   10-methyl-3-hydroxy-dodecanoyl-ACP -> 10-methyl-trans-dodec-2-enoyl-ACP + H2O  (cytosol)
   MetaNetX MNXR27647

76. 10-methyl-trans-dodec-2-enoyl-ACPNAD+ oxidoreductase (A-specific), EC 1.3.1.9
   10-methyl-trans-dodec-2-enoyl-ACP + H+ + NADH -> 10-methyl-dodecanoyl-ACP + NAD+  (cytosol)
   Genes: Escherichia_coli_536A__.RAST.CDS.3209
   MetaNetX MNXR27710

77. 4-methyl-pentanoyl-ACPmalonyl-[acyl-carrier-protein] C-acyltransferase (decarboxylating), EC 2.3.1.41
   4-methyl-pentanoyl-ACP + H+ + Malonyl-[acyl-carrier protein] -> 6-methyl-3-oxo-heptanoyl-ACP + acyl carrier protein + CO2  (cytosol)
   Genes: Escherichia_coli_536A__.RAST.CDS.4099 and Escherichia_coli_536A__.RAST.CDS.4103
   MetaNetX MNXR47569

78. 6-methyl-3-oxo-heptanoyl-ACPNADP+ oxidoreductase, EC 1.1.1.100
   6-methyl-3-oxo-heptanoyl-ACP + H+ + NADPH <-> 6-methyl-3-hydroxy-heptanoyl-ACP + NADP+  (cytosol)
   Genes: Escherichia_coli_536A__.RAST.CDS.702 or Escherichia_coli_536A__.RAST.CDS.4101
   MetaNetX MNXR27688

79. 3-oxoacyl-[acyl-carrier-protein] synthase (n-C6:0), EC 2.3.1.41
   Butyryl-ACP (n-C4:0ACP) + H+ + Malonyl-[acyl-carrier protein] -> 3-Oxohexanoyl-[acyl-carrier protein] + acyl carrier protein + CO2  (cytosol)
   Genes: (Escherichia_coli_536A__.RAST.CDS.4103 and Escherichia_coli_536A__.RAST.CDS.4099) or Escherichia_coli_536A__.RAST.CDS.1059
   MetaNetX MNXR81385

80. 3-oxoacyl-[acyl-carrier-protein] reductase (n-C6:0), EC 1.1.1.100
   3-Oxohexanoyl-[acyl-carrier protein] + H+ + NADPH <-> (R)-3-Hydroxyhexanoyl-[acyl-carrier protein] + NADP+  (cytosol)
   Genes: Escherichia_coli_536A__.RAST.CDS.4101 or Escherichia_coli_536A__.RAST.CDS.702
   MetaNetX MNXR68190

81. 3-hydroxyacyl-[acyl-carrier-protein] dehydratase (n-C6:0), EC 4.2.1.59
   (R)-3-Hydroxyhexanoyl-[acyl-carrier protein] -> H2O + trans-Hex-2-enoyl-[acyl-carrier protein]  (cytosol)
   MetaNetX MNXR68177

82. enoyl-[acyl-carrier-protein] reductase (NADH) (n-C6:0), EC 1.3.1.9
   H+ + NADH + trans-Hex-2-enoyl-[acyl-carrier protein] -> Hexanoyl-ACP (n-C6:0ACP) + NAD+  (cytosol)
   Genes: Escherichia_coli_536A__.RAST.CDS.3209
   MetaNetX MNXR68780

83. 3-oxoacyl-[acyl-carrier-protein] synthase (n-C8:0), EC 2.3.1.41
   H+ + Hexanoyl-ACP (n-C6:0ACP) + Malonyl-[acyl-carrier protein] -> 3-Oxooctanoyl-[acyl-carrier protein] + acyl carrier protein + CO2  (cytosol)
   Genes: (Escherichia_coli_536A__.RAST.CDS.4103 and Escherichia_coli_536A__.RAST.CDS.4099) or Escherichia_coli_536A__.RAST.CDS.1059
   MetaNetX MNXR81386

84. 3-oxoacyl-[acyl-carrier-protein] reductase (n-C8:0), EC 1.1.1.100
   3-Oxooctanoyl-[acyl-carrier protein] + H+ + NADPH <-> (R)-3-Hydroxyoctanoyl-[acyl-carrier protein] + NADP+  (cytosol)
   Genes: Escherichia_coli_536A__.RAST.CDS.702 or Escherichia_coli_536A__.RAST.CDS.4101
   MetaNetX MNXR68191

85. 3-hydroxyacyl-[acyl-carrier-protein] dehydratase (n-C8:0), EC 4.2.1.59
   (R)-3-Hydroxyoctanoyl-[acyl-carrier protein] -> H2O + trans-Oct-2-enoyl-[acyl-carrier protein]  (cytosol)
   MetaNetX MNXR68178

86. enoyl-[acyl-carrier-protein] reductase (NADH) (n-C8:0), EC 1.3.1.9
   H+ + NADH + trans-Oct-2-enoyl-[acyl-carrier protein] -> NAD+ + Octanoyl-ACP (n-C8:0ACP)  (cytosol)
   Genes: Escherichia_coli_536A__.RAST.CDS.3209
   MetaNetX MNXR68782

87. 6-methyl-heptanoyl-ACPmalonyl-[acyl-carrier-protein] C-acyltransferase (decarboxylating), EC 2.3.1.41
   6-methyl-heptanoyl-ACP + H+ + Malonyl-[acyl-carrier protein] -> 8-methyl-3-oxo-nonanoyl-ACP + acyl carrier protein + CO2  (cytosol)
   Genes: Escherichia_coli_536A__.RAST.CDS.4099 and Escherichia_coli_536A__.RAST.CDS.4103
   MetaNetX MNXR47570

88. 8-methyl-3-oxo-nonanoyl-ACPNADP+ oxidoreductase, EC 1.1.1.100
   8-methyl-3-oxo-nonanoyl-ACP + H+ + NADPH <-> 8-methyl-3-hydroxy-nonanoyl-ACP + NADP+  (cytosol)
   Genes: Escherichia_coli_536A__.RAST.CDS.702 or Escherichia_coli_536A__.RAST.CDS.4101
   MetaNetX MNXR27692

89. 8-methyl-nonanoyl-ACPmalonyl-[acyl-carrier-protein] C-acyltransferase (decarboxylating), EC 2.3.1.41
   8-methyl-nonanoyl-ACP + H+ + Malonyl-[acyl-carrier protein] -> 10-methyl-3-oxo-undecanoyl-ACP + acyl carrier protein + CO2  (cytosol)
   Genes: Escherichia_coli_536A__.RAST.CDS.4103 and Escherichia_coli_536A__.RAST.CDS.4099
   MetaNetX MNXR47571

90. 10-methyl-3-oxo-undecanoyl-ACPNADP+ oxidoreductase, EC 1.1.1.100
   10-methyl-3-oxo-undecanoyl-ACP + H+ + NADPH <-> 10-methyl-3-hydroxy-undecanoyl-ACP + NADP+  (cytosol)
   Genes: Escherichia_coli_536A__.RAST.CDS.4101 or Escherichia_coli_536A__.RAST.CDS.702
   MetaNetX MNXR27696

91. beta-ketoacyl-ACP synthase, EC 2.3.1.41
   Acetyl-ACP + H+ + Malonyl-[acyl-carrier protein] -> acyl carrier protein + Acetoacetyl-ACP + CO2  (cytosol)
   Genes: (Escherichia_coli_536A__.RAST.CDS.4099 and Escherichia_coli_536A__.RAST.CDS.4103) or Escherichia_coli_536A__.RAST.CDS.1059
   MetaNetX MNXR83172

92. 3-oxoacyl-[acyl-carrier-protein] reductase (n-C4:0), EC 1.1.1.100
   Acetoacetyl-ACP + H+ + NADPH <-> (3R)-3-Hydroxyacyl-[acyl-carrier protein] + NADP+  (cytosol)
   Genes: Escherichia_coli_536A__.RAST.CDS.4101 or Escherichia_coli_536A__.RAST.CDS.702
   MetaNetX MNXR74285

93. 3-hydroxyacyl-[acyl-carrier-protein] dehydratase (n-C4:0), EC 4.2.1.59
   (3R)-3-Hydroxyacyl-[acyl-carrier protein] -> But-2-enoyl-[acyl-carrier protein] + H2O  (cytosol)
   MetaNetX MNXR71008

94. enoyl-[acyl-carrier-protein] reductase (NADH) (n-C4:0), EC 1.3.1.9
   But-2-enoyl-[acyl-carrier protein] + H+ + NADH -> Butyryl-ACP (n-C4:0ACP) + NAD+  (cytosol)
   Genes: Escherichia_coli_536A__.RAST.CDS.3209

95. 12-methyl-trans-tridec-2-enoyl-ACPNAD+ oxidoreductase (A-specific), EC 1.3.1.9
   12-methyl-trans-tridec-2-enoyl-ACP + H+ + NADH -> 12-methyl-tridecanoyl-ACP + NAD+  (cytosol)
   Genes: Escherichia_coli_536A__.RAST.CDS.3209
   MetaNetX MNXR27723

96. 14-methyl-trans-pentadec-2-enoyl-ACPNAD+ oxidoreductase (A-specific), EC 1.3.1.9
   14-methyl-trans-pentadec-2-enoyl-ACP + H+ + NADH -> 14-methyl-pentadecanoyl-ACP + NAD+  (cytosol)
   Genes: Escherichia_coli_536A__.RAST.CDS.3209
   MetaNetX MNXR27724

97. 4-methyl-trans-pent-2-enoyl-ACPNAD+ oxidoreductase (A-specific), EC 1.3.1.9
   4-methyl-trans-pent-2-enoyl-ACP + H+ + NADH -> 4-methyl-pentanoyl-ACP + NAD+  (cytosol)
   Genes: Escherichia_coli_536A__.RAST.CDS.3209
   MetaNetX MNXR27719

98. 6-methyl-trans-hept-2-enoyl-ACPNAD+ oxidoreductase (A-specific), EC 1.3.1.9
   6-methyl-trans-hept-2-enoyl-ACP + H+ + NADH -> 6-methyl-heptanoyl-ACP + NAD+  (cytosol)
   Genes: Escherichia_coli_536A__.RAST.CDS.3209
   MetaNetX MNXR27720

99. 8-methyl-trans-non-2-enoyl-ACPNAD+ oxidoreductase (A-specific), EC 1.3.1.9
   8-methyl-trans-non-2-enoyl-ACP + H+ + NADH -> 8-methyl-nonanoyl-ACP + NAD+  (cytosol)
   Genes: Escherichia_coli_536A__.RAST.CDS.3209
   MetaNetX MNXR27721

100. 3-hydroxyacyl-CoA dehydratase (3-hydroxyisobutyryl-CoA), EC 4.2.1.17
   2-Methylprop-2-enoyl-CoA + H2O -> (S)-3-Hydroxyisobutyryl-CoA  (cytosol)
   Genes: Escherichia_coli_536A__.RAST.CDS.1740 or Escherichia_coli_536A__.RAST.CDS.4047
   MetaNetX MNXR32870

101. 2-Methylprop-2-enoyl-CoA (2-Methylbut-2-enoyl-CoA), EC 4.2.1.17
   2-methylcrotonoyl-CoA(4-) + H2O <-> (2S,3S)-3-hydroxy-2-methylbutanoyl-CoA(4-)  (cytosol)
   Genes: Escherichia_coli_536A__.RAST.CDS.1740 or Escherichia_coli_536A__.RAST.CDS.4047
   MetaNetX MNXR1873

102. 3-hydroxyacyl-CoA dehydrogenase (2-Methylacetoacetyl-CoA), EC 1.1.1.35
   (2S,3S)-3-hydroxy-2-methylbutanoyl-CoA(4-) + NAD+ <-> 2-methylacetoacetyl-CoA(4-) + H+ + NADH  (cytosol)
   Genes: (Escherichia_coli_536A__.RAST.CDS.1740 or Escherichia_coli_536A__.RAST.CDS.4047) and unknown gene
   MetaNetX MNXR2909

103. Fatty-Acid- Coenzyme A Ligase (Tetradecanoate), EC 6.2.1.3
   ATP + CoA + tetradecanoate (n-C14:0) -> AMP + Diphosphate + Tetradecanoyl-CoA (n-C14:0CoA)  (cytosol)
   Genes: Escherichia_coli_536A__.RAST.CDS.2232

104. C160 Fatty Acid Activation, EC 6.2.1.3
   ATP + CoA + Hexadecanoate (n-C16:0) -> AMP + Palmitoyl-CoA (n-C16:0CoA) + Diphosphate  (cytosol)
   Genes: Escherichia_coli_536A__.RAST.CDS.2232

105. Fatty-Acid- Coenzyme A Ligase (Hexadecenoate)
   ATP + CoA + Hexadecenoate (n-C16:1) <-> AMP + Hexadecenoyl-CoA (n-C16:1CoA) + Diphosphate  (cytosol)
   Genes: Escherichia_coli_536A__.RAST.CDS.2232
   MetaNetX MNXR99156

106. C180 Fatty Acid Activation, EC 6.2.1.3
   ATP + CoA + octadecanoate (n-C18:0) -> AMP + Diphosphate + Stearoyl-CoA (n-C18:0CoA)  (cytosol)
   Genes: Escherichia_coli_536A__.RAST.CDS.2232

107. C181 Fatty Acid Activation, EC 6.2.1.3
   ATP + CoA + octadecenoate (n-C18:1) -> AMP + Octadecenoyl-CoA (n-C18:1CoA) + Diphosphate  (cytosol)
   Genes: Escherichia_coli_536A__.RAST.CDS.2232

108. fatty-acid--CoA ligase (ANTEISO15), EC 6.2.1.3
   ATP + CoA + Fatty acid (Anteiso-C15:0) <-> fa4coa,Anteiso-C15:0 CoA Anteisopentadecanoyl-CoA + AMP + Diphosphate  (cytosol)
   Genes: Escherichia_coli_536A__.RAST.CDS.2232
   MetaNetX MNXR27602

109. fatty-acid--CoA ligase (ANTEISO17), EC 6.2.1.3
   ATP + CoA + Fatty acid (Anteiso-C17:0) <-> fa12coa,Anteiso-C17:0 CoA Anteisoheptadecanoyl-CoA + AMP + Diphosphate  (cytosol)
   Genes: Escherichia_coli_536A__.RAST.CDS.2232
   MetaNetX MNXR27605

110. fatty-acid--CoA ligase (ISO14), EC 6.2.1.3
   ATP + CoA + Fatty acid (Iso-C14:0) <-> AMP + fa1coa,Iso-C14:0 CoA Isotetradecanoyl-CoA + Diphosphate  (cytosol)
   Genes: Escherichia_coli_536A__.RAST.CDS.2232
   MetaNetX MNXR27601

111. fatty-acid--CoA ligase (ISO15), EC 6.2.1.3
   ATP + CoA + Fatty acid (Iso-C15:0) <-> AMP + fa3coa,Iso-C15:0 CoA Isopentadecanoyl-CoA + Diphosphate  (cytosol)
   Genes: Escherichia_coli_536A__.RAST.CDS.2232
   MetaNetX MNXR27603

112. fatty-acid--CoA ligase (ISO16), EC 6.2.1.3
   ATP + CoA + Fatty acid (iso-C16:0) <-> AMP + fa6coa,Iso-C16:0 CoA Isohexadecanoyl-CoA + Diphosphate  (cytosol)
   Genes: Escherichia_coli_536A__.RAST.CDS.2232
   MetaNetX MNXR27604

113. fatty-acid--CoA ligase (ISO17), EC 6.2.1.3
   ATP + CoA + Fatty acid (Iso-C17:0) <-> AMP + fa11coa, Iso-C17:0 CoA Isoheptadecanoyl-CoA + Diphosphate  (cytosol)
   Genes: Escherichia_coli_536A__.RAST.CDS.2232
   MetaNetX MNXR27606

114. 3-hydroxyacyl-CoA dehydrogenase (acetoacetyl-CoA), EC 1.1.1.35
   Acetoacetyl-CoA + H+ + NADH <-> (S)-3-hydroxybutanoyl-CoA(4-) + NAD+  (cytosol)
   Genes: unknown gene and (Escherichia_coli_536A__.RAST.CDS.1740 or Escherichia_coli_536A__.RAST.CDS.4047)
   MetaNetX MNXR2899

115. 3-hydroxyacyl-CoA dehydratase (3-hydroxybutanoyl-CoA), EC 4.2.1.17
   (S)-3-hydroxybutanoyl-CoA(4-) <-> crotonoyl-CoA(4-) + H2O  (cytosol)
   Genes: Escherichia_coli_536A__.RAST.CDS.1740 or Escherichia_coli_536A__.RAST.CDS.4047
   MetaNetX MNXR1863

116. 3-hydroxyacyl-CoA dehydrogenase (3-oxohexanoyl-CoA), EC 1.1.1.35
   3-Oxohexanoyl-CoA + H+ + NADH <-> (S)-3-Hydroxyhexanoyl-CoA + NAD+  (cytosol)
   Genes: (Escherichia_coli_536A__.RAST.CDS.1740 or Escherichia_coli_536A__.RAST.CDS.4047) and unknown gene
   MetaNetX MNXR2901

117. 3-hydroxyacyl-CoA dehydrogenase (3-oxooctanoyl-CoA), EC 1.1.1.35
   3-Oxooctanoyl-CoA + H+ + NADH <-> (S)-3-Hydroxyoctanoyl-CoA + NAD+  (cytosol)
   Genes: unknown gene and (Escherichia_coli_536A__.RAST.CDS.1740 or Escherichia_coli_536A__.RAST.CDS.4047)
   MetaNetX MNXR2902

118. 3-hydroxyacyl-CoA dehydratase (3-hydroxyoctanoyl-CoA), EC 4.2.1.17
   (S)-3-Hydroxyoctanoyl-CoA <-> H2O + trans-Oct-2-enoyl-CoA  (cytosol)
   Genes: Escherichia_coli_536A__.RAST.CDS.1740 or Escherichia_coli_536A__.RAST.CDS.4047
   MetaNetX MNXR1867

119. 3-hydroxyacyl-CoA dehydrogenase (3-oxodecanoyl-CoA), EC 1.1.1.35
   3-Oxodecanoyl-CoA + H+ + NADH <-> (S)-3-Hydroxydecanoyl-CoA + NAD+  (cytosol)
   Genes: (Escherichia_coli_536A__.RAST.CDS.1740 or Escherichia_coli_536A__.RAST.CDS.4047) and unknown gene
   MetaNetX MNXR2903

120. 3-hydroxyacyl-CoA dehydratase (3-hydroxydecanoyl-CoA), EC 4.2.1.17
   (S)-3-Hydroxydecanoyl-CoA <-> trans-Dec-2-enoyl-CoA + H2O  (cytosol)
   Genes: Escherichia_coli_536A__.RAST.CDS.4047 or Escherichia_coli_536A__.RAST.CDS.1740
   MetaNetX MNXR1868

121. 3-hydroxyacyl-CoA dehydrogenase (3-oxododecanoyl-CoA), EC 1.1.1.35
   3-Oxododecanoyl-CoA + H+ + NADH <-> (S)-3-Hydroxydodecanoyl-CoA + NAD+  (cytosol)
   Genes: unknown gene and (Escherichia_coli_536A__.RAST.CDS.4047 or Escherichia_coli_536A__.RAST.CDS.1740)
   MetaNetX MNXR2904

122. 3-hydroxyacyl-CoA dehydratase (3-hydroxydodecanoyl-CoA), EC 4.2.1.17
   (S)-3-Hydroxydodecanoyl-CoA <-> trans-Dodec-2-enoyl-CoA + H2O  (cytosol)
   Genes: Escherichia_coli_536A__.RAST.CDS.4047 or Escherichia_coli_536A__.RAST.CDS.1740
   MetaNetX MNXR1869

123. 3-hydroxyacyl-CoA dehydrogenase (3-oxotetradecanoyl-CoA), EC 1.1.1.35
   3-Oxotetradecanoyl-CoA + H+ + NADH <-> (S)-3-Hydroxytetradecanoyl-CoA + NAD+  (cytosol)
   Genes: (Escherichia_coli_536A__.RAST.CDS.1740 or Escherichia_coli_536A__.RAST.CDS.4047) and unknown gene
   MetaNetX MNXR2905

124. 3-hydroxyacyl-CoA dehydratase (3-hydroxytetradecanoyl-CoA), EC 4.2.1.17
   (S)-3-Hydroxytetradecanoyl-CoA <-> H2O + trans-Tetradec-2-enoyl-CoA  (cytosol)
   Genes: Escherichia_coli_536A__.RAST.CDS.1740 or Escherichia_coli_536A__.RAST.CDS.4047
   MetaNetX MNXR1870

125. 3-hydroxyacyl-CoA dehydrogenase (3-oxohexadecanoyl-CoA), EC 1.1.1.35
   3-oxopalmitoyl-CoA(4-) + H+ + NADH <-> (S)-3-Hydroxyhexadecanoyl-CoA + NAD+  (cytosol)
   Genes: (Escherichia_coli_536A__.RAST.CDS.4047 or Escherichia_coli_536A__.RAST.CDS.1740) and unknown gene
   MetaNetX MNXR2906

126. 3-hydroxyacyl-CoA dehydratase (3-hydroxyhexadecanoyl-CoA), EC 4.2.1.17
   (S)-3-Hydroxyhexadecanoyl-CoA <-> H2O + trans-Hexadec-2-enoyl-CoA  (cytosol)
   Genes: Escherichia_coli_536A__.RAST.CDS.4047 or Escherichia_coli_536A__.RAST.CDS.1740
   MetaNetX MNXR1871

127. 3-hydroxyadipyl-CoA dehydrogenase (NADH), EC 1.1.1.35
   (3S)-3-Hydroxyadipyl-CoA + NAD+ -> H+ + NADH + 3-Oxoadipyl-CoA  (cytosol)
   Genes: unknown gene and (Escherichia_coli_536A__.RAST.CDS.1740 or Escherichia_coli_536A__.RAST.CDS.4047)
   MetaNetX MNXR60328